Organism: Helianthus annuus
Source: MapMan bin assignment (PLAZA 5.0)

Genes assigned to this bin (4):
HanXRQChr02g0033971, HanXRQChr06g0169251, HanXRQChr07g0206711, HanXRQChr14g0461871

MapMan bin: Protein modification > phosphorylation > TKL protein kinase superfamily > receptor-like protein kinase (RLCK-XI)
Identifier: 18.4.1.41
Parent bin: Protein modification > phosphorylation > TKL protein kinase superfamily
